Organism: Arabidopsis thaliana
Source: MapMan bin assignment (PLAZA 5.0)

Genes assigned to this bin (2):
- AT4G18100 (Ribosomal protein L32e)
- AT5G46430 (Ribosomal protein L32e)

MapMan bin: Protein biosynthesis > ribosome biogenesis > large ribosomal subunit (LSU) > LSU proteome > component RPL32
Identifier: 17.1.2.1.33
Parent bin: Protein biosynthesis > ribosome biogenesis > large ribosomal subunit (LSU) > LSU proteome
